Organism: Aspergillus uvarum CBS 121591. Proteins placed by automatic annotation (unreviewed entries).

Other members. Genes: BO82DRAFT_359558 (A0A319CKN9)

Pathway: L-lysine degradation via saccharopine pathway (amino-acid degradation) in Aspergillus uvarum CBS 121591.
